Cellular respiration > oxidative phosphorylation > NADH dehydrogenase complex > non-core modules > alpha subcomplex > component NDUFA12
Micromonas commoda, MapMan bin assignment (PLAZA 5.0)

Identifier: 2.4.1.4.1.9
Parent bin: Cellular respiration > oxidative phosphorylation > NADH dehydrogenase complex > non-core modules > alpha subcomplex

Genes assigned to this bin (1):
- MCO08G302
